Organism: Digitaria exilis
Source: MapMan bin assignment (PLAZA 5.0)

Doa10 E3 ligase complex (8):
DexiUA01G0012650, Dexi6A01G0000040, Dexi9B01G0036710, Dexi4B01G0018080, Dexi4A01G0006760, Dexi9A01G0037790, Dexi4A01G0018460, Dexi4B01G0007080

MapMan bin: Protein homeostasis > ubiquitin-proteasome system > N-degron pathways > Ac/N-degron pathway
Identifier: 19.2.1.1
Parent bin: Protein homeostasis > ubiquitin-proteasome system > N-degron pathways
Child terms with annotated genes: Protein homeostasis > ubiquitin-proteasome system > N-degron pathways > Ac/N-degron pathway > Doa10 E3 ubiquitin ligase complex (8)
